Pathway: Ribosome - Mannheimia pernigra 17CN0883
KEGG pathway mpeg03010
Organism: Mannheimia pernigra 17CN0883 (Prokaryotes > Bacteria > other Gammaproteobacteria > Mannheimia)
Derived from the reference map by orthology, which does not show that the pathway is active here.
Class: Genetic Information Processing > Translation

Genes:
  rpsA (HV560_07180): 30S ribosomal protein S1 [K02945]
  rpsB (HV560_08365): 30S ribosomal protein S2 [K02967]
  rpsC (HV560_01785): 30S ribosomal protein S3 [K02982]
  rpsD (HV560_01690): 30S ribosomal protein S4 [K02986]
  rpsE (HV560_01725): 30S ribosomal protein S5 [K02988]
  rpsF (HV560_10130): 30S ribosomal protein S6 [K02990]
  rpsG (HV560_03770): 30S ribosomal protein S7 [K02992]
  rpsH (HV560_01740): 30S ribosomal protein S8 [K02994]
  rpsI (HV560_07950): 30S ribosomal protein S9 [K02996]
  rpsJ (HV560_01820): 30S ribosomal protein S10 [K02946]
  rpsK (HV560_01695): 30S ribosomal protein S11 [K02948]
  rpsL (HV560_03765): 30S ribosomal protein S12 [K02950]
  rpsM (HV560_01700): 30S ribosomal protein S13 [K02952]
  rpsN (HV560_01745): 30S ribosomal protein S14 [K02954]
  rpsO (HV560_06055): 30S ribosomal protein S15 [K02956]
  rpsP (HV560_01675): 30S ribosomal protein S16 [K02959]
  rpsQ (HV560_01770): 30S ribosomal protein S17 [K02961]
  rpsR (HV560_10120): 30S ribosomal protein S18 [K02963]
  rpsS (HV560_01795): 30S ribosomal protein S19 [K02965]
  rpsT (HV560_01940): 30S ribosomal protein S20 [K02968]
  rpsU (HV560_00500): 30S ribosomal protein S21 [K02970]
  rplA (HV560_03170): 50S ribosomal protein L1 [K02863]
  rplB (HV560_01800): 50S ribosomal protein L2 [K02886]
  rplC (HV560_01815): 50S ribosomal protein L3 [K02906]
  rplD (HV560_01810): 50S ribosomal protein L4 [K02926]
  rplE (HV560_01750): 50S ribosomal protein L5 [K02931]
  rplF (HV560_01735): 50S ribosomal protein L6 [K02933]
  rplL (HV560_03180): 50S ribosomal protein L7/L12 [K02935]
  rplI (HV560_10115): 50S ribosomal protein L9 [K02939]
  rplJ (HV560_03175): 50S ribosomal protein L10 [K02864]
  rplK (HV560_03165): 50S ribosomal protein L11 [K02867]
  rplM (HV560_07955): 50S ribosomal protein L13 [K02871]
  rplN (HV560_01760): 50S ribosomal protein L14 [K02874]
  rplO (HV560_01715): 50S ribosomal protein L15 [K02876]
  rplP (HV560_01780): 50S ribosomal protein L16 [K02878]
  rplQ (HV560_01680): 50S ribosomal protein L17 [K02879]
  rplR (HV560_01730): 50S ribosomal protein L18 [K02881]
  rplS (HV560_01660): 50S ribosomal protein L19 [K02884]
  rplT (HV560_09075): 50S ribosomal protein L20 [K02887]
  rplU (HV560_00755): 50S ribosomal protein L21 [K02888]
  rplV (HV560_01790): 50S ribosomal protein L22 [K02890]
  rplW (HV560_01805): 50S ribosomal protein L23 [K02892]
  rplX (HV560_01755): 50S ribosomal protein L24 [K02895]
  rplY (HV560_08140): 50S ribosomal protein L25 [K02897]
  rpmA (HV560_00750): 50S ribosomal protein L27 [K02899]
  rpmB (HV560_01075): 50S ribosomal protein L28 [K02902]
  rpmC (HV560_01775): 50S ribosomal protein L29 [K02904]
  rpmD (HV560_01720): 50S ribosomal protein L30 [K02907]
  HV560_03645: type B 50S ribosomal protein L31 [K02909]
  rpmE (HV560_09355): 50S ribosomal protein L31 [K02909]
  rpmF (HV560_03540): 50S ribosomal protein L32 [K02911]
  rpmG (HV560_01070): 50S ribosomal protein L33 [K02913]
  rpmH (HV560_00530): 50S ribosomal protein L34 [K02914]
  rpmI (HV560_09070): 50S ribosomal protein L35 [K02916]
  rpmJ (HV560_01705): 50S ribosomal protein L36 [K02919]
  rpmJ (HV560_03640): 50S ribosomal protein L36 [K02919]
  HV560_01145: 16S ribosomal RNA [K01977]
  HV560_01895: 16S ribosomal RNA [K01977]
  HV560_09700: 16S ribosomal RNA [K01977]
  HV560_03255: 16S ribosomal RNA [K01977]
  HV560_04570: 16S ribosomal RNA [K01977]
  HV560_02185: 16S ribosomal RNA [K01977]
  HV560_01135: 23S ribosomal RNA [K01980]
  HV560_01880: 23S ribosomal RNA [K01980]
  HV560_02175: 23S ribosomal RNA [K01980]
  HV560_03270: 23S ribosomal RNA [K01980]
  HV560_04580: 23S ribosomal RNA [K01980]
  HV560_09685: 23S ribosomal RNA [K01980]
  rrf (HV560_01875): 5S ribosomal RNA [K01985]
  rrf (HV560_01870): 5S ribosomal RNA [K01985]
  rrf (HV560_03275): 5S ribosomal RNA [K01985]
  rrf (HV560_01130): 5S ribosomal RNA [K01985]
  rrf (HV560_02165): 5S ribosomal RNA [K01985]
  rrf (HV560_02170): 5S ribosomal RNA [K01985]
  rrf (HV560_04585): 5S ribosomal RNA [K01985]
  rrf (HV560_09680): 5S ribosomal RNA [K01985]
